Purine metabolism in Photobacterium phosphoreum
Subsystem of Photobacterium_phosphoreum_S48_bc43_testmultiplegenomes (TheMEMOLab/SalmonMicrobialGenomeAtlas_SMGA), a genome-scale metabolic model of Photobacterium phosphoreum. It holds 81 reactions and 88 genes.
The model file names no subsystems; reactions are grouped by the subsystem or pathway that their identifiers have in BiGG, VMH, KEGG or MetaCyc, so a group may be only a fragment of its pathway.

1. ATP diphosphohydrolase diphosphate forming, EC 3.6.1.8
   ATP + H2O => 2 H+ + Diphosphate + AMP  (cytosol)
   Genes: Photobacterium_phosphoreum_S48_bc43__testmultiplegenomes.RAST.CDS.3011

2. ATP diphosphate lyase cyclizing 3 5 cyclic AMP forming, EC 4.6.1.1
   ATP => H+ + Diphosphate + CAMP  (cytosol)
   Genes: Photobacterium_phosphoreum_S48_bc43__testmultiplegenomes.RAST.CDS.266

3. adenosine 3 5 phosphate 5 nucleotidohydrolase, EC 3.1.4.17, 3.1.4.53
   H2O + CAMP <=> H+ + AMP  (cytosol)
   Genes: Photobacterium_phosphoreum_S48_bc43__testmultiplegenomes.RAST.CDS.577

4. P1 P4 bis5 adenosyl tetraphosphate nucleotidebisphosphohydrolase, EC 3.6.1.41
   H2O + P1,P4-Bis(5'-adenosyl) tetraphosphate => 2 ADP  (cytosol)
   Genes: Photobacterium_phosphoreum_S48_bc43__testmultiplegenomes.RAST.CDS.511

5. ATP AMP phosphotransferase, EC 2.7.4.3
   ATP + H+ + AMP <=> 2 ADP  (cytosol)
   Genes: Photobacterium_phosphoreum_S48_bc43__testmultiplegenomes.RAST.CDS.1178

6. Urea amidohydrolase, EC 3.5.1.5
   H2O + 2 H+ + Urea => CO2 + 2 Ammonium  (cytosol)
   Genes: (Photobacterium_phosphoreum_S48_bc43__testmultiplegenomes.RAST.CDS.2523 and Photobacterium_phosphoreum_S48_bc43__testmultiplegenomes.RAST.CDS.2530 and Photobacterium_phosphoreum_S48_bc43__testmultiplegenomes.RAST.CDS.2524 and Photobacterium_phosphoreum_S48_bc43__testmultiplegenomes.RAST.CDS.2526) or ((Photobacterium_phosphoreum_S48_bc43__testmultiplegenomes.RAST.CDS.4477 or Photobacterium_phosphoreum_S48_bc43__testmultiplegenomes.RAST.CDS.4476 or Photobacterium_phosphoreum_S48_bc43__testmultiplegenomes.RAST.CDS.2527) and (Photobacterium_phosphoreum_S48_bc43__testmultiplegenomes.RAST.CDS.4479 or Photobacterium_phosphoreum_S48_bc43__testmultiplegenomes.RAST.CDS.2529) and Photobacterium_phosphoreum_S48_bc43__testmultiplegenomes.RAST.CDS.2528)

7. ATP carbamate phosphotransferase, EC 2.7.2.2
   ATP + CO2 + Ammonium <=> 2 H+ + ADP + Carbamoyl phosphate  (cytosol)
   Genes: Photobacterium_phosphoreum_S48_bc43__testmultiplegenomes.RAST.CDS.589

8. Adenosine 5 monophosphate phosphohydrolase, EC 3.1.3.5
   H2O + AMP => Phosphate + Adenosine  (cytosol)
   Genes: Photobacterium_phosphoreum_S48_bc43__testmultiplegenomes.RAST.CDS.3003 or (Photobacterium_phosphoreum_S48_bc43__testmultiplegenomes.RAST.CDS.2456 or Photobacterium_phosphoreum_S48_bc43__testmultiplegenomes.RAST.CDS.4755 or Photobacterium_phosphoreum_S48_bc43__testmultiplegenomes.RAST.CDS.4754 or Photobacterium_phosphoreum_S48_bc43__testmultiplegenomes.RAST.CDS.2787 or Photobacterium_phosphoreum_S48_bc43__testmultiplegenomes.RAST.CDS.4336)

9. Adenosine aminohydrolase, EC 3.5.4.4
   H2O + H+ + Adenosine => Ammonium + Inosine  (cytosol)
   Genes: Photobacterium_phosphoreum_S48_bc43__testmultiplegenomes.RAST.CDS.297

10. ATP inosine 5 phosphotransferase, EC 2.7.1.73
   ATP + Inosine => H+ + ADP + IMP  (cytosol)
   Genes: Photobacterium_phosphoreum_S48_bc43__testmultiplegenomes.RAST.CDS.1783 or Photobacterium_phosphoreum_S48_bc43__testmultiplegenomes.RAST.CDS.1180 or Photobacterium_phosphoreum_S48_bc43__testmultiplegenomes.RAST.CDS.1782

11. Inosine 5 monophosphate phosphohydrolase, EC 3.1.3.5, 3.1.3.99
   H2O + IMP => Phosphate + Inosine  (cytosol)
   Genes: Photobacterium_phosphoreum_S48_bc43__testmultiplegenomes.RAST.CDS.3003 or (Photobacterium_phosphoreum_S48_bc43__testmultiplegenomes.RAST.CDS.4755 or Photobacterium_phosphoreum_S48_bc43__testmultiplegenomes.RAST.CDS.2456 or Photobacterium_phosphoreum_S48_bc43__testmultiplegenomes.RAST.CDS.4336 or Photobacterium_phosphoreum_S48_bc43__testmultiplegenomes.RAST.CDS.2787 or Photobacterium_phosphoreum_S48_bc43__testmultiplegenomes.RAST.CDS.4754) or (Photobacterium_phosphoreum_S48_bc43__testmultiplegenomes.RAST.CDS.836 or Photobacterium_phosphoreum_S48_bc43__testmultiplegenomes.RAST.CDS.3003 or Photobacterium_phosphoreum_S48_bc43__testmultiplegenomes.RAST.CDS.837 or Photobacterium_phosphoreum_S48_bc43__testmultiplegenomes.RAST.CDS.95)

12. Inosine ribohydrolase, EC 3.2.2.1, 3.2.2.2, 3.2.2.8
   H2O + Inosine <=> D-Ribose + Hypoxanthine  (cytosol)
   Genes: Photobacterium_phosphoreum_S48_bc43__testmultiplegenomes.RAST.CDS.4035

13. IMP diphosphate phospho D ribosyltransferase, EC 2.4.2.8
   5-Phospho-alpha-D-ribose 1-diphosphate + Hypoxanthine => H+ + Diphosphate + IMP  (cytosol)
   Genes: Photobacterium_phosphoreum_S48_bc43__testmultiplegenomes.RAST.CDS.3108

14. IMP 1 2 hydrolase decyclizing, EC 2.1.2.3, 3.5.4.10
   H2O + IMP <=> 5-Formamido-1-(5-phospho-D-ribosyl)imidazole-4-carboxamide  (cytosol)
   Genes: Photobacterium_phosphoreum_S48_bc43__testmultiplegenomes.RAST.CDS.368

15. 10 Formyltetrahydrofolate 5 phosphoribosyl 5 amino 4 imidazolecarboxamide formyltransferase, EC 2.1.2.3
   10-Formyltetrahydrofolate + 5-Amino-1-(5-Phospho-D-ribosyl)imidazole-4-carboxamide <=> 5,6,7,8-Tetrahydrofolate + 5-Formamido-1-(5-phospho-D-ribosyl)imidazole-4-carboxamide  (cytosol)
   Genes: Photobacterium_phosphoreum_S48_bc43__testmultiplegenomes.RAST.CDS.368

16. 10 Formyltetrahydrofolate 5 phosphoribosylglycinamide formyltransferase, EC 2.1.2.2
   10-Formyltetrahydrofolate + N1-(5-Phospho-D-ribosyl)glycinamide <=> H+ + 5,6,7,8-Tetrahydrofolate + N2-Formyl-N1-(5-phospho-D-ribosyl)glycinamide  (cytosol)
   Genes: Photobacterium_phosphoreum_S48_bc43__testmultiplegenomes.RAST.CDS.2851

17. 5 Phosphoribosylformylglycinamide L glutamine amido ligase ADP forming, EC 6.3.5.3
   ATP + H2O + L-Glutamine + N2-Formyl-N1-(5-phospho-D-ribosyl)glycinamide => H+ + ADP + Phosphate + L-Glutamate + 2-(Formamido)-N1-(5-phospho-D-ribosyl)acetamidine  (cytosol)
   Genes: (Photobacterium_phosphoreum_S48_bc43__testmultiplegenomes.RAST.CDS.902 or Photobacterium_phosphoreum_S48_bc43__testmultiplegenomes.RAST.CDS.903) and (Photobacterium_phosphoreum_S48_bc43__testmultiplegenomes.RAST.CDS.903 or Photobacterium_phosphoreum_S48_bc43__testmultiplegenomes.RAST.CDS.902)

18. 2 Formamido N1 5 phosphoribosylacetamidine cyclo ligase ADP forming, EC 6.3.3.1
   ATP + 2-(Formamido)-N1-(5-phospho-D-ribosyl)acetamidine => H+ + ADP + Phosphate + 5-amino-1-(5-phospho-D-ribosyl)imidazole  (cytosol)
   Genes: Photobacterium_phosphoreum_S48_bc43__testmultiplegenomes.RAST.CDS.2850 or Photobacterium_phosphoreum_S48_bc43__testmultiplegenomes.RAST.CDS.2849 or Photobacterium_phosphoreum_S48_bc43__testmultiplegenomes.RAST.CDS.2848

19. 5 amino 1 5 phospho D ribosylimidazole carbon dioxide ligase ADP forming, EC 6.3.4.18
   ATP + Bicarbonate + 5-amino-1-(5-phospho-D-ribosyl)imidazole => H+ + ADP + Phosphate + 5-phosphoribosyl-5-carboxyaminoimidazole  (cytosol)
   Genes: Photobacterium_phosphoreum_S48_bc43__testmultiplegenomes.RAST.CDS.223

20. 5 carboxyamino 1 5 phospho D ribosylimidazole carboxymutase, EC 5.4.99.18
   5-phosphoribosyl-5-carboxyaminoimidazole <=> 5-amino-1-(5-phospho-D-ribosyl)imidazole-4-carboxylate  (cytosol)
   Genes: Photobacterium_phosphoreum_S48_bc43__testmultiplegenomes.RAST.CDS.224

21. 1 5 Phosphoribosyl 5 amino 4 carboxyimidazole L aspartate ligase ADP forming, EC 6.3.2.6
   ATP + L-Aspartate + 5-amino-1-(5-phospho-D-ribosyl)imidazole-4-carboxylate => H+ + ADP + Phosphate + (S)-2-[5-Amino-1-(5-phospho-D-ribosyl)imidazole-4-carboxamido]succinate  (cytosol)
   Genes: Photobacterium_phosphoreum_S48_bc43__testmultiplegenomes.RAST.CDS.2255

22. 1 5 Phosphoribosyl 5 amino 4 N succinocarboxamide imidazole AMP lyase, EC 4.3.2.2
   (S)-2-[5-Amino-1-(5-phospho-D-ribosyl)imidazole-4-carboxamido]succinate <=> H+ + Fumarate + 5-Amino-1-(5-Phospho-D-ribosyl)imidazole-4-carboxamide  (cytosol)
   Genes: Photobacterium_phosphoreum_S48_bc43__testmultiplegenomes.RAST.CDS.2479

23. 1 5 Phosphoribosyl 5 amino 4 imidazolecarboxamide pyrophosphate phosphoribosyltransferase, EC 2.4.2.7
   H+ + Diphosphate + 5-Amino-1-(5-Phospho-D-ribosyl)imidazole-4-carboxamide <=> 5-Phospho-alpha-D-ribose 1-diphosphate + 5a4icamide  (cytosol)
   Genes: Photobacterium_phosphoreum_S48_bc43__testmultiplegenomes.RAST.CDS.1157

24. AMP diphosphate phospho D ribosyltransferase, EC 2.4.2.7, 2.4.2.8
   5-Phospho-alpha-D-ribose 1-diphosphate + Adenine => H+ + Diphosphate + AMP  (cytosol)
   Genes: Photobacterium_phosphoreum_S48_bc43__testmultiplegenomes.RAST.CDS.1157

25. 5 phosphoribosylamine diphosphate phospho alpha D ribosyltransferase glutamate amidating, EC 2.4.2.14
   H2O + L-Glutamine + 5-Phospho-alpha-D-ribose 1-diphosphate => H+ + Diphosphate + L-Glutamate + 5-Phospho-beta-D-ribosylamine  (cytosol)
   Genes: Photobacterium_phosphoreum_S48_bc43__testmultiplegenomes.RAST.CDS.2622

26. 5 Phospho D ribosylamine glycine ligase ADP forming, EC 6.3.4.13
   ATP + Glycine + 5-Phospho-beta-D-ribosylamine => H+ + ADP + Phosphate + N1-(5-Phospho-D-ribosyl)glycinamide  (cytosol)
   Genes: Photobacterium_phosphoreum_S48_bc43__testmultiplegenomes.RAST.CDS.367

27. GMP diphosphate 5 phospho alpha D ribosyltransferase, EC 2.4.2.22, 2.4.2.7, 2.4.2.8
   5-Phospho-alpha-D-ribose 1-diphosphate + Guanine => H+ + Diphosphate + GMP  (cytosol)
   Genes: Photobacterium_phosphoreum_S48_bc43__testmultiplegenomes.RAST.CDS.3108 or Photobacterium_phosphoreum_S48_bc43__testmultiplegenomes.RAST.CDS.950

28. ATP GMP phosphotransferase, EC 2.7.4.8
   ATP + H+ + GMP <=> ADP + GDP  (cytosol)
   Genes: Photobacterium_phosphoreum_S48_bc43__testmultiplegenomes.RAST.CDS.3419

29. inosine 5 phosphate NADP plus oxidoreductase aminating, EC 1.6.6.8, 1.7.1.7
   2 H+ + Nicotinamide adenine dinucleotide phosphate - reduced + GMP => Ammonium + Nicotinamide adenine dinucleotide phosphate + IMP  (cytosol)
   Genes: Photobacterium_phosphoreum_S48_bc43__testmultiplegenomes.RAST.CDS.3765

30. IMP NAD plus oxidoreductase, EC 1.1.1.205
   H2O + Nicotinamide adenine dinucleotide + IMP <=> H+ + Nicotinamide adenine dinucleotide - reduced + Xanthosine 5'-phosphate  (cytosol)
   Genes: Photobacterium_phosphoreum_S48_bc43__testmultiplegenomes.RAST.CDS.889 or Photobacterium_phosphoreum_S48_bc43__testmultiplegenomes.RAST.CDS.888

31. Xanthosine 5 phosphate L glutamine amido ligase AMP forming, EC 6.3.5.2
   ATP + H2O + L-Glutamine + Xanthosine 5'-phosphate => 3 H+ + Diphosphate + AMP + L-Glutamate + GMP  (cytosol)
   Genes: (Photobacterium_phosphoreum_S48_bc43__testmultiplegenomes.RAST.CDS.891 or Photobacterium_phosphoreum_S48_bc43__testmultiplegenomes.RAST.CDS.890) or (Photobacterium_phosphoreum_S48_bc43__testmultiplegenomes.RAST.CDS.890 or Photobacterium_phosphoreum_S48_bc43__testmultiplegenomes.RAST.CDS.891)

32. Guanosine 5 monophosphate phosphohydrolase, EC 3.1.3.5
   H2O + GMP => Phosphate + Guanosine  (cytosol)
   Genes: Photobacterium_phosphoreum_S48_bc43__testmultiplegenomes.RAST.CDS.3003 or (Photobacterium_phosphoreum_S48_bc43__testmultiplegenomes.RAST.CDS.2456 or Photobacterium_phosphoreum_S48_bc43__testmultiplegenomes.RAST.CDS.4755 or Photobacterium_phosphoreum_S48_bc43__testmultiplegenomes.RAST.CDS.4336 or Photobacterium_phosphoreum_S48_bc43__testmultiplegenomes.RAST.CDS.2787 or Photobacterium_phosphoreum_S48_bc43__testmultiplegenomes.RAST.CDS.4754) or (Photobacterium_phosphoreum_S48_bc43__testmultiplegenomes.RAST.CDS.837 or Photobacterium_phosphoreum_S48_bc43__testmultiplegenomes.RAST.CDS.95 or Photobacterium_phosphoreum_S48_bc43__testmultiplegenomes.RAST.CDS.3003 or Photobacterium_phosphoreum_S48_bc43__testmultiplegenomes.RAST.CDS.836)

33. ATP guanosine 5 phosphotransferase, EC 2.7.1.73
   ATP + Guanosine => H+ + ADP + GMP  (cytosol)
   Genes: Photobacterium_phosphoreum_S48_bc43__testmultiplegenomes.RAST.CDS.1783 or Photobacterium_phosphoreum_S48_bc43__testmultiplegenomes.RAST.CDS.1782 or Photobacterium_phosphoreum_S48_bc43__testmultiplegenomes.RAST.CDS.1180

34. Guanosine ribohydrolase, EC 3.2.2.1, 3.2.2.8
   H2O + Guanosine <=> D-Ribose + Guanine  (cytosol)
   Genes: Photobacterium_phosphoreum_S48_bc43__testmultiplegenomes.RAST.CDS.4035

35. Guanine aminohydrolase, EC 3.5.4.3
   H2O + H+ + Guanine => Ammonium + Xanthine  (cytosol)
   Genes: Photobacterium_phosphoreum_S48_bc43__testmultiplegenomes.RAST.CDS.3489

36. XMP pyrophosphate phosphoribosyltransferase, EC 2.4.2.22, 2.4.2.8
   5-Phospho-alpha-D-ribose 1-diphosphate + Xanthine => H+ + Diphosphate + Xanthosine 5'-phosphate  (cytosol)
   Genes: Photobacterium_phosphoreum_S48_bc43__testmultiplegenomes.RAST.CDS.950

37. Xanthosine 5 phosphate phosphohydrolase, EC 3.1.3.5
   H2O + Xanthosine 5'-phosphate => Phosphate + Xanthosine  (cytosol)
   Genes: Photobacterium_phosphoreum_S48_bc43__testmultiplegenomes.RAST.CDS.3003 or (Photobacterium_phosphoreum_S48_bc43__testmultiplegenomes.RAST.CDS.4336 or Photobacterium_phosphoreum_S48_bc43__testmultiplegenomes.RAST.CDS.2787 or Photobacterium_phosphoreum_S48_bc43__testmultiplegenomes.RAST.CDS.4754 or Photobacterium_phosphoreum_S48_bc43__testmultiplegenomes.RAST.CDS.4755 or Photobacterium_phosphoreum_S48_bc43__testmultiplegenomes.RAST.CDS.2456) or (Photobacterium_phosphoreum_S48_bc43__testmultiplegenomes.RAST.CDS.3003 or Photobacterium_phosphoreum_S48_bc43__testmultiplegenomes.RAST.CDS.95 or Photobacterium_phosphoreum_S48_bc43__testmultiplegenomes.RAST.CDS.837 or Photobacterium_phosphoreum_S48_bc43__testmultiplegenomes.RAST.CDS.836)

38. Xanthosine ribohydrolase, EC 3.2.2.1, 3.2.2.8
   H2O + Xanthosine <=> D-Ribose + Xanthine  (cytosol)
   Genes: Photobacterium_phosphoreum_S48_bc43__testmultiplegenomes.RAST.CDS.4035

39. Xanthosine orthophosphate ribosyltransferase, EC 2.4.2.-, 2.4.2.1
   Phosphate + Xanthosine <=> Alpha-D-Ribose 1-phosphate + Xanthine  (cytosol)
   Genes: Photobacterium_phosphoreum_S48_bc43__testmultiplegenomes.RAST.CDS.2905 or Photobacterium_phosphoreum_S48_bc43__testmultiplegenomes.RAST.CDS.2643 or Photobacterium_phosphoreum_S48_bc43__testmultiplegenomes.RAST.CDS.760 or Photobacterium_phosphoreum_S48_bc43__testmultiplegenomes.RAST.CDS.4815

40. Adenosine phosphate alpha D ribosyltransferase, EC 2.4.2.1
   Phosphate + Adenosine <=> Adenine + Alpha-D-Ribose 1-phosphate  (cytosol)
   Genes: Photobacterium_phosphoreum_S48_bc43__testmultiplegenomes.RAST.CDS.4815 or Photobacterium_phosphoreum_S48_bc43__testmultiplegenomes.RAST.CDS.760 or Photobacterium_phosphoreum_S48_bc43__testmultiplegenomes.RAST.CDS.2643 or Photobacterium_phosphoreum_S48_bc43__testmultiplegenomes.RAST.CDS.2905

41. Deoxyadenosine orthophosphate ribosyltransferase, EC 2.4.2.1
   Phosphate + Deoxyadenosine <=> Adenine + 2-Deoxy-D-ribose 1-phosphate  (cytosol)
   Genes: Photobacterium_phosphoreum_S48_bc43__testmultiplegenomes.RAST.CDS.4815 or Photobacterium_phosphoreum_S48_bc43__testmultiplegenomes.RAST.CDS.760 or Photobacterium_phosphoreum_S48_bc43__testmultiplegenomes.RAST.CDS.2643 or Photobacterium_phosphoreum_S48_bc43__testmultiplegenomes.RAST.CDS.2905

42. Deoxyguanosine orthophosphate ribosyltransferase, EC 2.4.2.1, 2.4.2.4
   Phosphate + Deoxyguanosine <=> Guanine + 2-Deoxy-D-ribose 1-phosphate  (cytosol)
   Genes: Photobacterium_phosphoreum_S48_bc43__testmultiplegenomes.RAST.CDS.2643 or Photobacterium_phosphoreum_S48_bc43__testmultiplegenomes.RAST.CDS.2905 or Photobacterium_phosphoreum_S48_bc43__testmultiplegenomes.RAST.CDS.4815 or Photobacterium_phosphoreum_S48_bc43__testmultiplegenomes.RAST.CDS.760

43. Deoxyinosine orthophosphate ribosyltransferase, EC 2.4.2.1, 2.4.2.4
   Phosphate + Deoxyinosine <=> Hypoxanthine + 2-Deoxy-D-ribose 1-phosphate  (cytosol)
   Genes: Photobacterium_phosphoreum_S48_bc43__testmultiplegenomes.RAST.CDS.4815 or Photobacterium_phosphoreum_S48_bc43__testmultiplegenomes.RAST.CDS.760 or Photobacterium_phosphoreum_S48_bc43__testmultiplegenomes.RAST.CDS.2643 or Photobacterium_phosphoreum_S48_bc43__testmultiplegenomes.RAST.CDS.2905

44. inosine phosphate alpha D ribosyltransferase, EC 2.4.2.1, 2.4.2.15
   Phosphate + Inosine <=> Alpha-D-Ribose 1-phosphate + Hypoxanthine  (cytosol)
   Genes: Photobacterium_phosphoreum_S48_bc43__testmultiplegenomes.RAST.CDS.760 or Photobacterium_phosphoreum_S48_bc43__testmultiplegenomes.RAST.CDS.4815 or Photobacterium_phosphoreum_S48_bc43__testmultiplegenomes.RAST.CDS.2905 or Photobacterium_phosphoreum_S48_bc43__testmultiplegenomes.RAST.CDS.2643

45. guanosine phosphate alpha D ribosyltransferase, EC 2.4.2.1, 2.4.2.15
   Phosphate + Guanosine <=> Alpha-D-Ribose 1-phosphate + Guanine  (cytosol)
   Genes: Photobacterium_phosphoreum_S48_bc43__testmultiplegenomes.RAST.CDS.2905 or Photobacterium_phosphoreum_S48_bc43__testmultiplegenomes.RAST.CDS.2643 or Photobacterium_phosphoreum_S48_bc43__testmultiplegenomes.RAST.CDS.760 or Photobacterium_phosphoreum_S48_bc43__testmultiplegenomes.RAST.CDS.4815

46. IMP L aspartate ligase GDP forming, EC 6.3.4.4
   GTP + L-Aspartate + IMP => 2 H+ + Phosphate + GDP + N6-(1,2-Dicarboxyethyl)-AMP  (cytosol)
   Genes: Photobacterium_phosphoreum_S48_bc43__testmultiplegenomes.RAST.CDS.434 or Photobacterium_phosphoreum_S48_bc43__testmultiplegenomes.RAST.CDS.433 or Photobacterium_phosphoreum_S48_bc43__testmultiplegenomes.RAST.CDS.3820

47. N6 1 2 dicarboxyethylAMP AMP lyase fumarate forming, EC 4.3.2.2
   N6-(1,2-Dicarboxyethyl)-AMP <=> AMP + Fumarate  (cytosol)
   Genes: Photobacterium_phosphoreum_S48_bc43__testmultiplegenomes.RAST.CDS.2479 or Photobacterium_phosphoreum_S48_bc43__testmultiplegenomes.RAST.CDS.2479

48. ATP GDP phosphotransferase, EC 2.7.4.6
   ATP + GDP <=> ADP + GTP  (cytosol)
   Genes: Photobacterium_phosphoreum_S48_bc43__testmultiplegenomes.RAST.CDS.875

49. GTP phosphohydrolase, EC 3.6.1.15, 3.6.1.5, 3.6.5.1
   H2O + GTP => H+ + Phosphate + GDP  (cytosol)
   Genes: Photobacterium_phosphoreum_S48_bc43__testmultiplegenomes.RAST.CDS.417 or Photobacterium_phosphoreum_S48_bc43__testmultiplegenomes.RAST.CDS.418

50. GTP diphosphohydrolase diphosphate forming, EC 3.6.1.19, 3.6.1.8
   H2O + GTP => 2 H+ + Diphosphate + GMP  (cytosol)
   Genes: Photobacterium_phosphoreum_S48_bc43__testmultiplegenomes.RAST.CDS.3011

51. ATP GTP 3 diphosphotransferase, EC 2.7.6.5
   ATP + GTP => 2 H+ + AMP + Guanosine 3'-diphosphate 5'-triphosphate  (cytosol)
   Genes: Photobacterium_phosphoreum_S48_bc43__testmultiplegenomes.RAST.CDS.3012 or Photobacterium_phosphoreum_S48_bc43__testmultiplegenomes.RAST.CDS.3421 or Photobacterium_phosphoreum_S48_bc43__testmultiplegenomes.RAST.CDS.4604

52. guanosine 3 diphosphate 5 triphosphate 5 phosphohydrolase, EC 3.6.1.11, 3.6.1.40
   H2O + Guanosine 3'-diphosphate 5'-triphosphate => H+ + Phosphate + Guanosine 3',5'-bis(diphosphate)  (cytosol)
   Genes: Photobacterium_phosphoreum_S48_bc43__testmultiplegenomes.RAST.CDS.95 or Photobacterium_phosphoreum_S48_bc43__testmultiplegenomes.RAST.CDS.96

53. guanosine 3 5 bisdiphosphate 3 diphosphohydrolase, EC 3.1.7.2
   H2O + Guanosine 3',5'-bis(diphosphate) => Diphosphate + GDP  (cytosol)
   Genes: Photobacterium_phosphoreum_S48_bc43__testmultiplegenomes.RAST.CDS.3421

54. GTP pyruvate 2 O phosphotransferase, EC 2.7.1.40
   Pyruvate + GTP => H+ + Phosphoenolpyruvate + GDP  (cytosol)
   Genes: Photobacterium_phosphoreum_S48_bc43__testmultiplegenomes.RAST.CDS.3447 or Photobacterium_phosphoreum_S48_bc43__testmultiplegenomes.RAST.CDS.1399 or Photobacterium_phosphoreum_S48_bc43__testmultiplegenomes.RAST.CDS.547

55. dATP pyruvate 2 O phosphotransferase, EC 2.7.1.40
   Pyruvate + DATP <=> H+ + Phosphoenolpyruvate + DADP  (cytosol)
   Genes: Photobacterium_phosphoreum_S48_bc43__testmultiplegenomes.RAST.CDS.1399 or Photobacterium_phosphoreum_S48_bc43__testmultiplegenomes.RAST.CDS.547 or Photobacterium_phosphoreum_S48_bc43__testmultiplegenomes.RAST.CDS.3447

56. ATP dADP phosphotransferase, EC 2.7.4.6
   ATP + DADP <=> ADP + DATP  (cytosol)
   Genes: Photobacterium_phosphoreum_S48_bc43__testmultiplegenomes.RAST.CDS.875

57. ATP dAMP phosphotransferase, EC 2.7.4.11, 2.7.4.3
   ATP + H+ + DAMP <=> ADP + DADP  (cytosol)
   Genes: Photobacterium_phosphoreum_S48_bc43__testmultiplegenomes.RAST.CDS.1178

58. dGTP pyruvate 2 O phosphotransferase, EC 2.7.1.40
   Pyruvate + DGTP <=> H+ + Phosphoenolpyruvate + DGDP  (cytosol)
   Genes: Photobacterium_phosphoreum_S48_bc43__testmultiplegenomes.RAST.CDS.3447 or Photobacterium_phosphoreum_S48_bc43__testmultiplegenomes.RAST.CDS.547 or Photobacterium_phosphoreum_S48_bc43__testmultiplegenomes.RAST.CDS.1399

59. ATP dGDP phosphotransferase, EC 2.7.4.6
   ATP + DGDP <=> ADP + DGTP  (cytosol)
   Genes: Photobacterium_phosphoreum_S48_bc43__testmultiplegenomes.RAST.CDS.875

60. 2 Deoxyguanosine 5 triphosphate diphosphohydrolase, EC 3.6.1.-, 3.6.1.19
   H2O + DGTP => 2 H+ + Diphosphate + DGMP  (cytosol)
   Genes: Photobacterium_phosphoreum_S48_bc43__testmultiplegenomes.RAST.CDS.3011

61. 2 Deoxyguanosine 5 monophosphate phosphohydrolase, EC 3.1.3.5
   H2O + DGMP => Phosphate + Deoxyguanosine  (cytosol)
   Genes: (Photobacterium_phosphoreum_S48_bc43__testmultiplegenomes.RAST.CDS.3003 or Photobacterium_phosphoreum_S48_bc43__testmultiplegenomes.RAST.CDS.837 or Photobacterium_phosphoreum_S48_bc43__testmultiplegenomes.RAST.CDS.95 or Photobacterium_phosphoreum_S48_bc43__testmultiplegenomes.RAST.CDS.836) or Photobacterium_phosphoreum_S48_bc43__testmultiplegenomes.RAST.CDS.3003 or (Photobacterium_phosphoreum_S48_bc43__testmultiplegenomes.RAST.CDS.4754 or Photobacterium_phosphoreum_S48_bc43__testmultiplegenomes.RAST.CDS.4336 or Photobacterium_phosphoreum_S48_bc43__testmultiplegenomes.RAST.CDS.2787 or Photobacterium_phosphoreum_S48_bc43__testmultiplegenomes.RAST.CDS.4755 or Photobacterium_phosphoreum_S48_bc43__testmultiplegenomes.RAST.CDS.2456)

62. dGTP triphosphohydrolase, EC 3.1.5.1
   Inorganic triphosphate + Deoxyguanosine => H2O + DGTP  (cytosol)
   Genes: unknown gene

63. ATP dGMP phosphotransferase, EC 2.7.4.12, 2.7.4.8
   ATP + H+ + DGMP <=> ADP + DGDP  (cytosol)
   Genes: Photobacterium_phosphoreum_S48_bc43__testmultiplegenomes.RAST.CDS.3419

64. ATP sulfate adenylyltransferase, EC 2.7.7.4
   ATP + Sulfate <=> Diphosphate + Adenosine 5'-phosphosulfate  (cytosol)
   Genes: (Photobacterium_phosphoreum_S48_bc43__testmultiplegenomes.RAST.CDS.477 or Photobacterium_phosphoreum_S48_bc43__testmultiplegenomes.RAST.CDS.476) or Photobacterium_phosphoreum_S48_bc43__testmultiplegenomes.RAST.CDS.478

65. ATP adenylylsulfate 3 phosphotransferase, EC 2.7.1.25
   ATP + Adenosine 5'-phosphosulfate => H+ + ADP + 3'-Phosphoadenylyl sulfate  (cytosol)
   Genes: Photobacterium_phosphoreum_S48_bc43__testmultiplegenomes.RAST.CDS.481

66. ADP ribose ribophosphohydrolase, EC 3.6.1.-, 3.6.1.13, 3.6.1.21
   H2O + ADPribose => 2 H+ + AMP + Alpha-D-Ribose 5-phosphate  (cytosol)
   Genes: Photobacterium_phosphoreum_S48_bc43__testmultiplegenomes.RAST.CDS.575 or Photobacterium_phosphoreum_S48_bc43__testmultiplegenomes.RAST.CDS.4228 or Photobacterium_phosphoreum_S48_bc43__testmultiplegenomes.RAST.CDS.956

67. 2 Deoxyadenosine 5 monophosphate phosphohydrolase, EC 3.1.3.5
   H2O + DAMP => Phosphate + Deoxyadenosine  (cytosol)
   Genes: (Photobacterium_phosphoreum_S48_bc43__testmultiplegenomes.RAST.CDS.2456 or Photobacterium_phosphoreum_S48_bc43__testmultiplegenomes.RAST.CDS.4755 or Photobacterium_phosphoreum_S48_bc43__testmultiplegenomes.RAST.CDS.4336 or Photobacterium_phosphoreum_S48_bc43__testmultiplegenomes.RAST.CDS.2787 or Photobacterium_phosphoreum_S48_bc43__testmultiplegenomes.RAST.CDS.4754) or Photobacterium_phosphoreum_S48_bc43__testmultiplegenomes.RAST.CDS.3003 or (Photobacterium_phosphoreum_S48_bc43__testmultiplegenomes.RAST.CDS.837 or Photobacterium_phosphoreum_S48_bc43__testmultiplegenomes.RAST.CDS.95 or Photobacterium_phosphoreum_S48_bc43__testmultiplegenomes.RAST.CDS.3003 or Photobacterium_phosphoreum_S48_bc43__testmultiplegenomes.RAST.CDS.836)

68. Deoxyadenosine aminohydrolase, EC 3.5.4.4
   H2O + H+ + Deoxyadenosine => Ammonium + Deoxyinosine  (cytosol)
   Genes: Photobacterium_phosphoreum_S48_bc43__testmultiplegenomes.RAST.CDS.297

69. XTP pyrophosphohydrolase, EC 3.6.1.-, 3.6.1.19, 3.6.1.66
   H2O + XTP => 2 H+ + Diphosphate + Xanthosine 5'-phosphate  (cytosol)
   Genes: Photobacterium_phosphoreum_S48_bc43__testmultiplegenomes.RAST.CDS.3082

70. ATP dIDP phosphotransferase, EC 2.7.4.6
   ATP + DIDP; 2'-deoxyinosine-5'-diphosphate(3-) <=> ADP + DITP(4-)  (cytosol)
   Genes: Photobacterium_phosphoreum_S48_bc43__testmultiplegenomes.RAST.CDS.875

71. 2 Deoxyinosine 5 triphosphate pyrophosphohydrolase, EC 3.6.1.-, 3.6.1.19
   H2O + DITP(4-) => 2 H+ + Diphosphate + DIMP C10H12N4O7P  (cytosol)
   Genes: Photobacterium_phosphoreum_S48_bc43__testmultiplegenomes.RAST.CDS.3082

72. 2 3 Cyclic AMP 3 nucleotidohydrolase, EC 3.1.4.16
   H2O + 2',3'-Cyclic AMP => H+ + 3 AMP  (cytosol)
   Genes: Photobacterium_phosphoreum_S48_bc43__testmultiplegenomes.RAST.CDS.473 or Photobacterium_phosphoreum_S48_bc43__testmultiplegenomes.RAST.CDS.2456 or Photobacterium_phosphoreum_S48_bc43__testmultiplegenomes.RAST.CDS.474

73. 2 3 Cyclic GMP 3 nucleotidohydrolase, EC 3.1.4.16
   H2O + 2',3'-Cyclic GMP => H+ + Guanosine 3 phosphate  (cytosol)
   Genes: Photobacterium_phosphoreum_S48_bc43__testmultiplegenomes.RAST.CDS.473 or Photobacterium_phosphoreum_S48_bc43__testmultiplegenomes.RAST.CDS.474 or Photobacterium_phosphoreum_S48_bc43__testmultiplegenomes.RAST.CDS.2456

74. R06605
   5hxudidzcba => CO2 + alltn_R  (cytosol)
   Genes: unknown gene

75. 2 Deoxyadenosine 5 diphosphate oxidized thioredoxin 2 oxidoreductase, EC 1.17.4.1
   ADP + Reduced thioredoxin => H2O + DADP + Oxidized thioredoxin  (cytosol)
   Genes: (Photobacterium_phosphoreum_S48_bc43__testmultiplegenomes.RAST.CDS.1924 and Photobacterium_phosphoreum_S48_bc43__testmultiplegenomes.RAST.CDS.1925 and Photobacterium_phosphoreum_S48_bc43__testmultiplegenomes.RAST.CDS.1926) or Photobacterium_phosphoreum_S48_bc43__testmultiplegenomes.RAST.CDS.1356 or Photobacterium_phosphoreum_S48_bc43__testmultiplegenomes.RAST.CDS.1357

76. 2 Deoxyadenosine 5 triphosphate oxydized thioredoxin 2 oxidoreductase, EC 1.17.4.2
   ATP + Reduced thioredoxin => H2O + DATP + Oxidized thioredoxin  (cytosol)
   Genes: Photobacterium_phosphoreum_S48_bc43__testmultiplegenomes.RAST.CDS.3902

77. 2 Deoxyguanosine 5 diphosphate oxidized thioredoxin 2 oxidoreductase, EC 1.17.4.1
   GDP + Reduced thioredoxin => H2O + DGDP + Oxidized thioredoxin  (cytosol)
   Genes: (Photobacterium_phosphoreum_S48_bc43__testmultiplegenomes.RAST.CDS.1925 and Photobacterium_phosphoreum_S48_bc43__testmultiplegenomes.RAST.CDS.1926 and Photobacterium_phosphoreum_S48_bc43__testmultiplegenomes.RAST.CDS.1924) or Photobacterium_phosphoreum_S48_bc43__testmultiplegenomes.RAST.CDS.92 or Photobacterium_phosphoreum_S48_bc43__testmultiplegenomes.RAST.CDS.1356 or Photobacterium_phosphoreum_S48_bc43__testmultiplegenomes.RAST.CDS.1357

78. 2 Deoxyguanosine 5 triphosphate oxydized thioredoxin 2 oxidoreductase, EC 1.17.4.2
   GTP + Reduced thioredoxin => H2O + DGTP + Oxidized thioredoxin  (cytosol)
   Genes: Photobacterium_phosphoreum_S48_bc43__testmultiplegenomes.RAST.CDS.3902

79. ITP phosphohydrolase, EC 3.6.1.-, 3.6.1.15, 3.6.1.5
   H2O + ITP => H+ + Phosphate + IDP  (cytosol)
   Genes: Photobacterium_phosphoreum_S48_bc43__testmultiplegenomes.RAST.CDS.773

80. ATP IDP phosphotransferase, EC 2.7.4.6
   ATP + IDP <=> ADP + ITP  (cytosol)
   Genes: Photobacterium_phosphoreum_S48_bc43__testmultiplegenomes.RAST.CDS.875

81. Inosine 5 triphosphate pyrophosphohydrolase, EC 3.6.1.-, 3.6.1.19, 3.6.1.8
   H2O + ITP => 2 H+ + Diphosphate + IMP  (cytosol)
   Genes: Photobacterium_phosphoreum_S48_bc43__testmultiplegenomes.RAST.CDS.3082